UMP biosynthesis via de novo pathway in Alcanivorax nanhaiticus

Class: Pyrimidine metabolism. Proteins placed by automatic annotation (unreviewed entries).

Sub-pathway: (S)-dihydroorotate from bicarbonate
Step 1 of 3: carbamoyl-phosphate synthase (glutamine-hydrolyzing) (EC 6.3.5.5); glutaminase (EC 3.5.1.2). Genes: carA (Y5S_01527, A0A095TRW5)
  hydrogencarbonate + L-glutamine + 2 ATP + H2O = carbamoyl phosphate + L-glutamate + 2 ADP + phosphate + 2 H(+) [RHEA:18633]
  L-glutamine + H2O = L-glutamate + NH4(+) [RHEA:15889]
Step 1 of 3: carbamoyl-phosphate synthase (glutamine-hydrolyzing) (EC 6.3.5.5); carbamoyl-phosphate synthase (ammonia) (EC 6.3.4.16). Genes: carB (Y5S_01526, A0A095SKM0)
  hydrogencarbonate + L-glutamine + 2 ATP + H2O = carbamoyl phosphate + L-glutamate + 2 ADP + phosphate + 2 H(+) [RHEA:18633]
  hydrogencarbonate + NH4(+) + 2 ATP = carbamoyl phosphate + 2 ADP + phosphate + 2 H(+) [RHEA:18029]
Step 2 of 3: aspartate carbamoyltransferase (EC 2.1.3.2). Genes: pyrB (Y5S_02977, A0A095UMM4)
  carbamoyl phosphate + L-aspartate = N-carbamoyl-L-aspartate + phosphate + H(+) [RHEA:20013]
Step 3 of 3: dihydroorotase (EC 3.5.2.3). Genes: pyrC (Y5S_02738, A0A095UN95)
  (S)-dihydroorotate + H2O = N-carbamoyl-L-aspartate + H(+) [RHEA:24296]

Sub-pathway: orotate from (S)-dihydroorotate (quinone route)
Step 1 of 1: dihydroorotate dehydrogenase (quinone) (EC 1.3.5.2). Genes: pyrD (Y5S_00289, A0A095SQ04)
  (S)-dihydroorotate + a quinone = orotate + a quinol [RHEA:30187]

Sub-pathway: UMP from orotate
Step 1 of 2: orotate phosphoribosyltransferase (EC 2.4.2.10). Genes: pyrE (Y5S_01996, A0A095UQ38)
  orotidine 5'-phosphate + diphosphate = orotate + 5-phospho-alpha-D-ribose 1-diphosphate [RHEA:10380]
Step 2 of 2: orotidine-5'-phosphate decarboxylase (EC 4.1.1.23). Genes: pyrF (Y5S_02795, A0A095SHK6)
  orotidine 5'-phosphate + H(+) = UMP + CO2 [RHEA:11596]
